Pathway: Steroid degradation - Glutamicibacter arilaitensis
KEGG pathway aai00984
Organism: Glutamicibacter arilaitensis (Prokaryotes > Bacteria > Actinomycetota > Glutamicibacter)
Derived from the reference map by orthology, which does not show that the pathway is active here.
Class: Metabolism > Xenobiotics biodegradation and metabolism

Reactions
3-[(3aS,4S,5R,7aS)-5-Hydroxy-7a-methyl-1-oxooctahydro-1H-inden-4-yl]-3-oxopropanoyl-CoA => Acetyl-CoA + (3aS,4S,5R,7aS)-5-Hydroxy-7a-methyl-1-oxooctahydro-1H-indene-4-carboxyl-CoA. 3-[(3aS,4S,5R,7aS)-5-Hydroxy-7a-methyl-1-oxooctahydro-1H-inden-4-yl]-3-oxopropanoyl-CoA + CoA <=> (3aS,4S,5R,7aS)-5-Hydroxy-7a-methyl-1-oxooctahydro-1H-indene-4-carboxyl-CoA + Acetyl-CoA (R13479, EC 2.3.1.16). Catalysed by acetyl-CoA acyltransferase: fadA (AARI_19850), fadA (AARI_22130).
9-Carboxy-6-methyl-3,7-dioxononanoyl-CoA => Acetyl-CoA + 7-Carboxy-4-methyl-5-oxoheptanoyl-CoA. 9-Carboxy-6-methyl-3,7-dioxononanoyl-CoA + CoA <=> 7-Carboxy-4-methyl-5-oxoheptanoyl-CoA + Acetyl-CoA (R13483, EC 2.3.1.16). Catalysed by acetyl-CoA acyltransferase: fadA.
3,24-Dioxocholest-4-en-26-oyl-CoA => Propanoyl-CoA + 3-Oxochol-4-en-24-oyl-CoA. 3,24-Dioxocholest-4-en-26-oyl-CoA + CoA <=> 3-Oxochol-4-en-24-oyl-CoA + Propanoyl-CoA (R13467, EC 2.3.1.16). Catalysed by acetyl-CoA acyltransferase: fadA.
3,22-Dioxochol-4-en-24-oyl-CoA => Acetyl-CoA + 3-Oxopregnene-20-carboxyl-CoA. 3,22-Dioxochol-4-en-24-oyl-CoA + CoA <=> 3-Oxopregnene-20-carboxyl-CoA + Acetyl-CoA (R13471, EC 2.3.1.16). Catalysed by acetyl-CoA acyltransferase: fadA.
